Citric acid cycle in Citrobacter amalonaticus FDAARGOS 166
Subsystem of AGORA2 Citrobacter amalonaticus FDAARGOS 166, a genome-scale metabolic model of Citrobacter amalonaticus FDAARGOS 166, version 2.01. It holds 24 reactions and 27 genes.

reaction | equation | compartment | EC | gene rule | PMID
SUCD4: succinate dehyrdogenase | FADH2 + Ubiquinone-8 ⇌ FAD + Ubiquinol-8 | cytosol | 1.3.99.1 | ((Citrobacter_amalonaticus_FDAARGOS_166__.RAST.CDS.1243 or Citrobacter_amalonaticus_FDAARGOS_166__.RAST.CDS.3245) and (Citrobacter_amalonaticus_FDAARGOS_166__.RAST.CDS.3244 or Citrobacter_amalonaticus_FDAARGOS_166__.RAST.CDS.1242)) or Citrobacter_amalonaticus_FDAARGOS_166__.RAST.CDS.3242 or Citrobacter_amalonaticus_FDAARGOS_166__.RAST.CDS.3243 | -
3CARLPDH: 3-Carboxy-1-hydroxypropyl-ThPP:lipoamide | 3-Carboxy-1-hydroxypropyl-ThPP + lipoamide ⇌ S-Succinyldihydrolipoamide + Thiamine diphosphate | cytosol | 1.2.4.2 | Citrobacter_amalonaticus_FDAARGOS_166__.RAST.CDS.3246 | -
r0163c: 2-oxoglutarate dehydrogenase | 2-Oxoglutarate + H+ + Thiamine diphosphate → 3-Carboxy-1-hydroxypropyl-ThPP + CO2 | cytosol | 1.2.4.2 | Citrobacter_amalonaticus_FDAARGOS_166__.RAST.CDS.3246 | -
ACONTa: aconitase (half-reaction A, Citrate hydro-lyase) | Citrate ⇌ cis-Aconitate + H2O | cytosol | 4.2.1.3 | Citrobacter_amalonaticus_FDAARGOS_166__.RAST.CDS.2748 or (Citrobacter_amalonaticus_FDAARGOS_166__.RAST.CDS.4258 and Citrobacter_amalonaticus_FDAARGOS_166__.RAST.CDS.4258) | -
ACONTb: aconitase (half-reaction B, Isocitrate hydro-lyase) | cis-Aconitate + H2O ⇌ Isocitrate | cytosol | 4.2.1.3 | Citrobacter_amalonaticus_FDAARGOS_166__.RAST.CDS.2748 or (Citrobacter_amalonaticus_FDAARGOS_166__.RAST.CDS.4258 and Citrobacter_amalonaticus_FDAARGOS_166__.RAST.CDS.4258) | -
ICDHy: Isocitrate Dehydrogenase (NADP) | Isocitrate + NADP+ → 2-Oxoglutarate + CO2 + NADPH | cytosol | 1.1.1.42 | - | -
ICL: Isocitrate lyase | Isocitrate → glyoxylate + Succinate | cytosol | 4.1.3.1 | Citrobacter_amalonaticus_FDAARGOS_166__.RAST.CDS.1433 | -
SUCD1: succinate dehydrogenase | FAD + Succinate ⇌ FADH2 + Fumarate | cytosol | 1.3.5.2 | Citrobacter_amalonaticus_FDAARGOS_166__.RAST.CDS.3242 or Citrobacter_amalonaticus_FDAARGOS_166__.RAST.CDS.3243 or ((Citrobacter_amalonaticus_FDAARGOS_166__.RAST.CDS.3244 or Citrobacter_amalonaticus_FDAARGOS_166__.RAST.CDS.1242) and (Citrobacter_amalonaticus_FDAARGOS_166__.RAST.CDS.3245 or Citrobacter_amalonaticus_FDAARGOS_166__.RAST.CDS.1243) and unknown gene) or Citrobacter_amalonaticus_FDAARGOS_166__.RAST.CDS.1245 or Citrobacter_amalonaticus_FDAARGOS_166__.RAST.CDS.1244 | -
FRD2: fumarate reductase | Fumarate + Menaquinol 8 → Menaquinone 8 + Succinate | cytosol | 1.3.99.1 | (Citrobacter_amalonaticus_FDAARGOS_166__.RAST.CDS.3244 or Citrobacter_amalonaticus_FDAARGOS_166__.RAST.CDS.1242) or unknown genes and Citrobacter_amalonaticus_FDAARGOS_166__.RAST.CDS.1244 and Citrobacter_amalonaticus_FDAARGOS_166__.RAST.CDS.3243 and Citrobacter_amalonaticus_FDAARGOS_166__.RAST.CDS.3242 and Citrobacter_amalonaticus_FDAARGOS_166__.RAST.CDS.1245) or ((Citrobacter_amalonaticus_FDAARGOS_166__.RAST.CDS.1243 or Citrobacter_amalonaticus_FDAARGOS_166__.RAST.CDS.3245) and (Citrobacter_amalonaticus_FDAARGOS_166__.RAST.CDS.3244 or Citrobacter_amalonaticus_FDAARGOS_166__.RAST.CDS.1242)) | -
MDH3: Malate dehydrogenase (menaquinone 8 as acceptor) | L-malate + Menaquinone 8 → Menaquinol 8 + Oxaloacetate | cytosol | 1.1.5.4 | Citrobacter_amalonaticus_FDAARGOS_166__.RAST.CDS.127 | -
CS: citrate synthase | Acetyl-CoA + H2O + Oxaloacetate → Citrate + CoA + H+ | cytosol | 2.3.3.1, 2.3.3.16, 2.3.3.3 | - | -
CITL: Citrate Lyase | Citrate → Acetate + Oxaloacetate | cytosol | 4.1.3.6 | Citrobacter_amalonaticus_FDAARGOS_166__.RAST.CDS.3157 or Citrobacter_amalonaticus_FDAARGOS_166__.RAST.CDS.3156 or Citrobacter_amalonaticus_FDAARGOS_166__.RAST.CDS.3158 | -
MDH: Malate Dehydrogenase | L-malate + NAD+ ⇌ H+ + NADH + Oxaloacetate | cytosol | 1.1.1.299, 1.1.1.37 | Citrobacter_amalonaticus_FDAARGOS_166__.RAST.CDS.2242 | -
OAASr: Oxaloacetate synthase, reversible | Citrate + CoA + H+ ⇌ Acetyl-CoA + H2O + Oxaloacetate | cytosol | 2.3.3.1, 2.3.3.3, 4.1.3.7 | Citrobacter_amalonaticus_FDAARGOS_166__.RAST.CDS.3241 | -
PPCK: phosphoenolpyruvate carboxykinase | ATP + Oxaloacetate → ADP + CO2 + Phosphoenolpyruvate | cytosol | 4.1.1.49 | Citrobacter_amalonaticus_FDAARGOS_166__.RAST.CDS.2101 | -
SUCDi: succinate dehydrogenase (irreversible) | Ubiquinone-8 + Succinate → Fumarate + Ubiquinol-8 | cytosol | 1.3.5.2 | (Citrobacter_amalonaticus_FDAARGOS_166__.RAST.CDS.3244 or Citrobacter_amalonaticus_FDAARGOS_166__.RAST.CDS.1242) or (Citrobacter_amalonaticus_FDAARGOS_166__.RAST.CDS.3242 and Citrobacter_amalonaticus_FDAARGOS_166__.RAST.CDS.1245 and unknown genes and Citrobacter_amalonaticus_FDAARGOS_166__.RAST.CDS.3243 and Citrobacter_amalonaticus_FDAARGOS_166__.RAST.CDS.1244) or ((Citrobacter_amalonaticus_FDAARGOS_166__.RAST.CDS.1243 or Citrobacter_amalonaticus_FDAARGOS_166__.RAST.CDS.3245) and (Citrobacter_amalonaticus_FDAARGOS_166__.RAST.CDS.3244 or Citrobacter_amalonaticus_FDAARGOS_166__.RAST.CDS.1242)) | -
FRD3: fumarate reductase | 2-Demethylmenaquinol 8 + Fumarate → 2-Demethylmenaquinone 8 + Succinate | cytosol | 1.3.99.1 | (Citrobacter_amalonaticus_FDAARGOS_166__.RAST.CDS.3244 or Citrobacter_amalonaticus_FDAARGOS_166__.RAST.CDS.1242) or (Citrobacter_amalonaticus_FDAARGOS_166__.RAST.CDS.3243 and Citrobacter_amalonaticus_FDAARGOS_166__.RAST.CDS.1244 and unknown genes and Citrobacter_amalonaticus_FDAARGOS_166__.RAST.CDS.1245 and Citrobacter_amalonaticus_FDAARGOS_166__.RAST.CDS.3242) or ((Citrobacter_amalonaticus_FDAARGOS_166__.RAST.CDS.1243 or Citrobacter_amalonaticus_FDAARGOS_166__.RAST.CDS.3245) and (Citrobacter_amalonaticus_FDAARGOS_166__.RAST.CDS.1242 or Citrobacter_amalonaticus_FDAARGOS_166__.RAST.CDS.3244)) | -
SUCOAS: succinyl-CoA synthetase (ADP-forming) | ATP + CoA + Succinate ⇌ ADP + phosphate + Succinyl-CoA | cytosol | 6.2.1.5 | Citrobacter_amalonaticus_FDAARGOS_166__.RAST.CDS.3249 and Citrobacter_amalonaticus_FDAARGOS_166__.RAST.CDS.3248 | -
r0556ci: succinyl-CoA:enzyme N6-(dihydrolipoyl)lysine S-succinyltransferase, irreversible | dihydrolipoamide + Succinyl-CoA → S-Succinyldihydrolipoamide + CoA | cytosol | - | Citrobacter_amalonaticus_FDAARGOS_166__.RAST.CDS.3247 | -
FRD7: fumarate reductase | Fumarate + Ubiquinol-8 → Ubiquinone-8 + Succinate | cytosol | 1.3.99.1 | - | -
FUM: Fumarase | Fumarate + H2O ⇌ L-malate | cytosol | 4.2.1.2 | Citrobacter_amalonaticus_FDAARGOS_166__.RAST.CDS.3950 or Citrobacter_amalonaticus_FDAARGOS_166__.RAST.CDS.3262 or Citrobacter_amalonaticus_FDAARGOS_166__.RAST.CDS.1303 or Citrobacter_amalonaticus_FDAARGOS_166__.RAST.CDS.3951 | -
MALFADOi: (S)-Malate:FAD oxidoreductase, irreversible | FAD + L-malate → FADH2 + Oxaloacetate | cytosol | - | Citrobacter_amalonaticus_FDAARGOS_166__.RAST.CDS.127 | -
MDH2: Malate dehydrogenase (ubiquinone 8 as acceptor) | L-malate + Ubiquinone-8 → Oxaloacetate + Ubiquinol-8 | cytosol | 1.1.5.4 | Citrobacter_amalonaticus_FDAARGOS_166__.RAST.CDS.127 | -
ME1: malic enzyme (NAD) | L-malate + NAD+ → CO2 + NADH + Pyruvate | cytosol | 1.1.1.38 | Citrobacter_amalonaticus_FDAARGOS_166__.RAST.CDS.4072 | -

Genes: Citrobacter_amalonaticus_FDAARGOS_166__.RAST.CDS.3246, Citrobacter_amalonaticus_FDAARGOS_166__.RAST.CDS.2748, Citrobacter_amalonaticus_FDAARGOS_166__.RAST.CDS.4258, Citrobacter_amalonaticus_FDAARGOS_166__.RAST.CDS.3157, Citrobacter_amalonaticus_FDAARGOS_166__.RAST.CDS.3156, Citrobacter_amalonaticus_FDAARGOS_166__.RAST.CDS.3158, Citrobacter_amalonaticus_FDAARGOS_166__.RAST.CDS.3244, Citrobacter_amalonaticus_FDAARGOS_166__.RAST.CDS.1242, Citrobacter_amalonaticus_FDAARGOS_166__.RAST.CDS.1244, Citrobacter_amalonaticus_FDAARGOS_166__.RAST.CDS.3243, Citrobacter_amalonaticus_FDAARGOS_166__.RAST.CDS.3242, Citrobacter_amalonaticus_FDAARGOS_166__.RAST.CDS.1245, Citrobacter_amalonaticus_FDAARGOS_166__.RAST.CDS.1243, Citrobacter_amalonaticus_FDAARGOS_166__.RAST.CDS.3245, Citrobacter_amalonaticus_FDAARGOS_166__.RAST.CDS.3950, Citrobacter_amalonaticus_FDAARGOS_166__.RAST.CDS.3262, Citrobacter_amalonaticus_FDAARGOS_166__.RAST.CDS.1303, Citrobacter_amalonaticus_FDAARGOS_166__.RAST.CDS.3951, Citrobacter_amalonaticus_FDAARGOS_166__.RAST.CDS.1433, Citrobacter_amalonaticus_FDAARGOS_166__.RAST.CDS.127, Citrobacter_amalonaticus_FDAARGOS_166__.RAST.CDS.2242, Citrobacter_amalonaticus_FDAARGOS_166__.RAST.CDS.4072, Citrobacter_amalonaticus_FDAARGOS_166__.RAST.CDS.3241, Citrobacter_amalonaticus_FDAARGOS_166__.RAST.CDS.2101, Citrobacter_amalonaticus_FDAARGOS_166__.RAST.CDS.3249, Citrobacter_amalonaticus_FDAARGOS_166__.RAST.CDS.3248, Citrobacter_amalonaticus_FDAARGOS_166__.RAST.CDS.3247